Proline biosynthesis in Sutcliffiella cohnii DSM 6307

Genome GCF_002250055.1 (Bacilli); 4 of 4 orthologous groups present.

- ProB, Glutamate 5-kinase (COG0263; EC 2.7.2.11): BC6307_RS18325 (WP_066412273.1, 375 aa), BC6307_RS22755 (WP_066413539.1, 373 aa)
- ProA, Gamma-glutamyl phosphate reductase (COG0014; EC 1.2.1.41): BC6307_RS18320 (WP_066412277.1, 418 aa), BC6307_RS22750 (WP_066413535.1, 423 aa)
- ProC, Pyrroline-5-carboxylate reductase (COG0345; EC 1.5.1.2): BC6307_RS03110 (WP_066419946.1, 269 aa), BC6307_RS14270 (WP_066414468.1, 278 aa), BC6307_RS15810 (WP_066414772.1, 272 aa), BC6307_RS18330 (WP_084380180.1, 283 aa)
- OCDMu, Ornithine cyclodeaminase (COG2423; EC 4.3.1.12): BC6307_RS07335 (WP_268874248.1, 262 aa), BC6307_RS25505 (WP_268874247.1, 71 aa)
